Thhalv10021405m.g targets
Eutrema salsugineum, PlantRegMap

Method: promoter motif matches that lie in conserved elements or pass the FunTFBS conservation filter

Targets with a functional binding site (FunTFBS) (48):
Thhalv10000536m.g, Thhalv10001325m.g, Thhalv10003971m.g, Thhalv10004002m.g, Thhalv10004244m.g, Thhalv10004351m.g, Thhalv10005242m.g, Thhalv10005419m.g, Thhalv10005453m.g, Thhalv10005642m.g, Thhalv10006508m.g, Thhalv10006790m.g, Thhalv10006825m.g, Thhalv10007379m.g, Thhalv10007918m.g, Thhalv10008596m.g, Thhalv10009294m.g, Thhalv10009436m.g, Thhalv10009922m.g, Thhalv10010087m.g, Thhalv10010093m.g, Thhalv10010268m.g, Thhalv10011632m.g, Thhalv10011876m.g, Thhalv10014600m.g,
Thhalv10014789m.g, Thhalv10015306m.g, Thhalv10016777m.g, Thhalv10017215m.g, Thhalv10017620m.g, Thhalv10017935m.g, Thhalv10018021m.g, Thhalv10019365m.g, Thhalv10020106m.g, Thhalv10022643m.g, Thhalv10022788m.g, Thhalv10023210m.g, Thhalv10023609m.g, Thhalv10024612m.g, Thhalv10025167m.g, Thhalv10025355m.g, Thhalv10025667m.g, Thhalv10026764m.g, Thhalv10026977m.g, Thhalv10027317m.g, Thhalv10028357m.g, Thhalv10028590m.g, Thhalv10029471m.g

Targets with a motif in a conserved element (172):
Thhalv10013331m.g Thhalv10019824m.g Thhalv10015159m.g Thhalv10028988m.g Thhalv10022224m.g Thhalv10024403m.g Thhalv10009071m.g Thhalv10016728m.g Thhalv10001331m.g Thhalv10018252m.g Thhalv10026295m.g Thhalv10028011m.g Thhalv10013826m.g Thhalv10011590m.g Thhalv10023367m.g Thhalv10014458m.g Thhalv10017222m.g Thhalv10021321m.g Thhalv10007278m.g Thhalv10025221m.g Thhalv10023988m.g Thhalv10026294m.g Thhalv10017089m.g Thhalv10009319m.g Thhalv10000252m.g
Thhalv10011731m.g Thhalv10008511m.g Thhalv10008053m.g Thhalv10015670m.g Thhalv10010669m.g Thhalv10001603m.g Thhalv10004061m.g Thhalv10019276m.g Thhalv10014677m.g Thhalv10024380m.g Thhalv10020984m.g Thhalv10025675m.g Thhalv10004534m.g Thhalv10009156m.g Thhalv10014939m.g Thhalv10021255m.g Thhalv10014101m.g Thhalv10028784m.g Thhalv10027229m.g Thhalv10014260m.g Thhalv10008438m.g Thhalv10024003m.g Thhalv10018330m.g Thhalv10013632m.g Thhalv10014428m.g
Thhalv10005565m.g Thhalv10004133m.g Thhalv10014730m.g Thhalv10003825m.g Thhalv10023466m.g Thhalv10003379m.g Thhalv10007015m.g Thhalv10007699m.g Thhalv10025672m.g Thhalv10022962m.g Thhalv10021859m.g Thhalv10004295m.g Thhalv10017123m.g Thhalv10016596m.g Thhalv10004720m.g Thhalv10019582m.g Thhalv10029522m.g Thhalv10028683m.g Thhalv10018088m.g Thhalv10017415m.g Thhalv10011633m.g Thhalv10026702m.g Thhalv10000126m.g Thhalv10022041m.g Thhalv10017503m.g
Thhalv10022960m.g Thhalv10011499m.g Thhalv10000197m.g Thhalv10013511m.g Thhalv10018312m.g Thhalv10007049m.g Thhalv10017447m.g Thhalv10005220m.g Thhalv10018644m.g Thhalv10021262m.g Thhalv10000794m.g Thhalv10025574m.g Thhalv10011903m.g Thhalv10019180m.g Thhalv10018080m.g Thhalv10015603m.g Thhalv10013615m.g Thhalv10019138m.g Thhalv10015172m.g Thhalv10028934m.g Thhalv10024311m.g Thhalv10011759m.g Thhalv10010412m.g Thhalv10006877m.g Thhalv10013316m.g
Thhalv10011752m.g Thhalv10021515m.g Thhalv10022157m.g Thhalv10004389m.g Thhalv10003828m.g Thhalv10007038m.g Thhalv10016887m.g Thhalv10016757m.g Thhalv10018536m.g Thhalv10008007m.g Thhalv10013368m.g Thhalv10007232m.g Thhalv10007081m.g Thhalv10018039m.g Thhalv10005327m.g Thhalv10006805m.g Thhalv10002873m.g Thhalv10022373m.g Thhalv10008186m.g Thhalv10009217m.g Thhalv10027062m.g Thhalv10017508m.g Thhalv10024903m.g Thhalv10022271m.g Thhalv10022695m.g
Thhalv10003870m.g Thhalv10009887m.g Thhalv10022092m.g Thhalv10028615m.g Thhalv10024652m.g Thhalv10019852m.g Thhalv10007406m.g Thhalv10009394m.g Thhalv10007645m.g Thhalv10016569m.g Thhalv10007711m.g Thhalv10028325m.g Thhalv10014659m.g Thhalv10012652m.g Thhalv10009533m.g Thhalv10010495m.g Thhalv10020450m.g Thhalv10015130m.g Thhalv10011741m.g Thhalv10010361m.g Thhalv10007726m.g Thhalv10002408m.g Thhalv10001545m.g Thhalv10025196m.g Thhalv10013081m.g
Thhalv10016375m.g Thhalv10013694m.g Thhalv10007837m.g Thhalv10020242m.g Thhalv10015137m.g Thhalv10021277m.g Thhalv10004573m.g Thhalv10006697m.g Thhalv10001803m.g Thhalv10004377m.g Thhalv10010929m.g Thhalv10003839m.g Thhalv10001387m.g Thhalv10028259m.g Thhalv10027486m.g Thhalv10011193m.g Thhalv10006543m.g Thhalv10015727m.g Thhalv10020865m.g Thhalv10008501m.g Thhalv10023785m.g Thhalv10015479m.g
